A KEGG organism pathway
Organism: Tichowtungia aerotolerans (Prokaryotes > Bacteria > Kiritimatiellota > Tichowtungia)
Derived from the reference map by orthology, which does not show that the pathway is active here.

## Reactions
- Phosphatidate => CDP-diacylglycerol. CTP + Phosphatidate <=> Diphosphate + CDP-diacylglycerol (R01799, EC 2.7.7.41). Catalysed by phosphatidate cytidylyltransferase: GT409_12465.
- sn-Glycero-3-phosphocholine => sn-Glycerol 3-phosphate + Choline. sn-Glycero-3-phosphocholine + H2O <=> Choline + sn-Glycerol 3-phosphate (R01030, EC 3.1.4.46). Catalysed by glycerophosphoryl diester phosphodiesterase: GT409_07545, GT409_15440.
- sn-Glycerol 3-phosphate <=> Glycerone phosphate. sn-Glycerol 3-phosphate + NAD+ <=> Glycerone phosphate + NADH + H+ (R00842, EC 1.1.1.94). Catalysed by glycerol-3-phosphate dehydrogenase (NAD(P)+): GT409_03510.
- sn-Glycerol 3-phosphate <=> Glycerone phosphate. sn-Glycerol 3-phosphate + NADP+ <=> Glycerone phosphate + NADPH + H+ (R00844, EC 1.1.1.94). Catalysed by glycerol-3-phosphate dehydrogenase (NAD(P)+): GT409_03510.
- sn-Glycerol 3-phosphate => 1-Acyl-sn-glycerol 3-phosphate. Acyl phosphate + sn-Glycerol 3-phosphate <=> 1-Acyl-sn-glycerol 3-phosphate + Orthophosphate (R12241, EC 2.3.1.275). Catalysed by acyl phosphate:glycerol-3-phosphate acyltransferase: plsY (GT409_03505).
- sn-Glycero-3-phosphoethanolamine => Ethanolamine + sn-Glycerol 3-phosphate. sn-Glycero-3-phosphoethanolamine + H2O <=> Ethanolamine + sn-Glycerol 3-phosphate (R01470, EC 3.1.4.46). Catalysed by glycerophosphoryl diester phosphodiesterase: GT409_07545, GT409_15440.
- CDP-diacylglycerol => Phosphatidylglycerophosphate. CDP-diacylglycerol + sn-Glycerol 3-phosphate <=> CMP + Phosphatidylglycerophosphate (R01801, EC 2.7.8.5). Catalysed by CDP-diacylglycerol---glycerol-3-phosphate 3-phosphatidyltransferase: pgsA (GT409_06885).
- Phosphatidylglycerophosphate => Phosphatidylglycerol. Phosphatidylglycerophosphate + H2O <=> Phosphatidylglycerol + Orthophosphate (R02029, EC 3.1.3.27). Catalysed by phosphatidylglycerophosphatase A: GT409_12170.
- Phosphatidylglycerol => Cardiolipin. 2 Phosphatidylglycerol <=> Cardiolipin + Glycerol (R07390, EC 2.7.8.-). Catalysed by cardiolipin synthase A/B: cls (GT409_12725).

Name of this pathway: Glycerophospholipid metabolism - Tichowtungia aerotolerans
KEGG pathway taer00564
Class: Metabolism > Lipid metabolism
